# Acarbose and validamycin biosynthesis - Shewanella frigidimarina
KEGG pathway sfr00525
Organism: Shewanella frigidimarina (Prokaryotes > Bacteria > other Gammaproteobacteria > Shewanella)
Derived from the reference map by orthology, which does not show that the pathway is active here.
Class: Metabolism > Biosynthesis of other secondary metabolites

Reactions:
* D-Glucose 1-phosphate => dTDP-glucose. dTTP + D-Glucose 1-phosphate <=> Diphosphate + dTDP-glucose (R02328, EC 2.7.7.24). Catalysed by glucose-1-phosphate thymidylyltransferase: Sfri_2758, Sfri_2829.
* dTDP-glucose => dTDP-4-oxo-6-deoxy-D-glucose. dTDP-glucose <=> dTDP-4-oxo-6-deoxy-D-glucose + H2O (R06513, EC 4.2.1.46). Catalysed by dTDP-glucose 4,6-dehydratase: Sfri_2760, Sfri_2830.

Compounds on the reference map, across all species:
D-Glucose 1-phosphate; dTDP-glucose; dTDP-4-amino-4,6-dideoxy-D-glucose; Acarbose; dTDP-4-oxo-6-deoxy-D-glucose; Validamycin A; 2-epi-5-epi-Valiolone; 2-epi-5-epi-Valiolone 7-phosphate; 5-epi-Valiolone 7-phosphate; 5-epi-Valiolone; 2-Keto-5-epi-valiolone; Valienone; Valienone 7-phosphate; Salbostatin; Cetoniacytone A; Validoxylamine A; alpha-D-Sedoheptulopyranose 7-phosphate; Acarbose 7IV-phosphate; 5-epi-Valiolol 7-phosphate; 1-epi-Valienol 7-phosphate; 1,7-Diphospho-1-epi-valienol; NDP-1-epi-valienol 7-phosphate; dTDP-acarviose-7-phosphate; 1-epi-Valienol 1-phosphate; NDP-1-epi-valienol; Salbostatin 6'-phosphate; Validamine 7-phosphate; Validone 7-phosphate; Validoxylamine A 7'-phosphate; 2-Amino-5-epi-valiolone; 2-Aminovalienone; Cetoniacytone B; Validamycin B; Valienol 1-phosphate; GDP-valienol; Valienol 7-phosphate

Related pathways:
* Pentose phosphate pathway; Amino sugar and nucleotide sugar metabolism
